MapMan bin: Protein biosynthesis > translation initiation > mRNA loading > eIF4F mRNA unwinding complex > component eIF4G
Species: Panicum hallii
Database: MapMan bin assignment (PLAZA 5.0)
Identifier: 17.4.2.3.2
Parent bin: Protein biosynthesis > translation initiation > mRNA loading > eIF4F mRNA unwinding complex

Genes assigned to this bin (2):
- Pahal.2G406800
- Pahal.7G238300
